One subsystem of Gut microbiome atlas model msp_1282, a genome-scale metabolic model of unclassified Oscillibacter (metagenomic species pangenome msp_1282): 3 reactions.
The model file names no subsystems; reactions are grouped by the subsystem or pathway that their identifiers have in BiGG, VMH, KEGG or MetaCyc, so a group may be only a fragment of its pathway.

1. L-Glutamate racemase, EC 5.1.1.3
   L-Glutamate <-> D-Glutamate  (cytosol)

2. UDP-N-acetylmuramoyl-L-alanine:D-glutamate ligase(ADP-forming), EC 6.3.2.9
   ATP + D-Glutamate + UDP-N-acetylmuramoyl-L-alanine -> ADP + Phosphate + H+ + UDP-N-acetylmuramoyl-L-alanyl-D-glutamate  (cytosol)

3. UDP-N-acetylmuramate:L-alanine ligase (ADP-forming), EC 6.3.2.8
   ATP + L-Alanine + UDP-MurNAc -> ADP + Phosphate + H+ + UDP-N-acetylmuramoyl-L-alanine  (cytosol)

Subsystem: D-Glutamine and D-glutamate metabolism